# Photosynthesis > calvin cycle > glyceraldehyde 3-phosphate dehydrogenase

Organism: Schrenkiella parvula
Source: MapMan bin assignment (PLAZA 5.0)

Genes assigned to this bin (3):
- Sp1g11470
- Sp1g32120
- Sp2g15770

Identifier: 1.2.3
Parent bin: Photosynthesis > calvin cycle
